Mycolic acid biosynthesis - Hymenobacter taeanensis
KEGG pathway hts00074
Organism: Hymenobacter taeanensis (Prokaryotes > Bacteria > Bacteroidota > Hymenobacter)
Genes are placed on KEGG's reference pathway by orthology. The organism may not use every step.
Class: Metabolism > Lipid metabolism

Mycolic acids are alpha-alkyl, beta-hydroxy long-chain fatty acids, which are essential components of the cell walls of mycobacteria and related bacteria such as Nocardia and Rhodococcus. The structures of mycolic acids are composed of a meromycolic chain and an alpha-branch. Functional groups and carbon chain lengths vary depending on the genus, species and strain levels of bacteria. Corynebacteria also synthesize mycolic acids, called corynomycolic acids, which are shorter and less modified than mycobacterial mycolic acids. In mycobacteria, the biosynthetic pathway starts with de novo synthesis and elongation of fatty acids by FAS I and FAS II, respectively. FAS II products undergo further elongation, desaturation and modification to produce meromycolic acids, while carboxylation of very-long-chain acyl-CoA further elongated by FAS I yields carboxyacyl-CoA (alpha-branch). Mycolic beta-ketoester formed by condensation of the activated meromycolic chain and the carboxylated acyl chain, upon reduction, leads to the mature mycolate, TMM (trehalose monomycolate). Mycolyltransferase (Ag85) then catalyzes the transfer of a mycolate from TMM to the cell wall arabinogalactan and to other TMMs to form mAGP and TDM (trehalose dimycolate), respectively.

## Reactions
* Malonyl-CoA + Acyl-carrier protein => Malonyl-[acyl-carrier protein]. Malonyl-CoA + Acyl-carrier protein <=> CoA + Malonyl-[acyl-carrier protein] (R01626, EC 2.3.1.39). Catalysed by [acyl-carrier-protein] S-malonyltransferase: fabD (HMJ29_13460).

## Other genes on the map
* HMJ29_06840: acyl carrier protein [K02078]
* HMJ29_09195: acyl carrier protein [K02078]
* HMJ29_11335: acyl carrier protein [K02078]
* HMJ29_16230: acyl-ACP desaturase [K03921; EC 1.14.19.2, 1.14.19.11, 1.14.19.26]
